Metabolism of other amino acids in Oncorhynchus tshawytscha
Subsystem of 74940 (GEMsforTrophicLevels), a genome-scale metabolic model of Oncorhynchus tshawytscha. It holds 20 reactions and 53 genes.

1. HMR_7128, EC 2.7.7.4
   ATP + H+ + selenate => adenylylselenate + PPi  (cytosol)
   Genes: papss2b or LOC112253030 or papss1

2. HMR_7129, EC 2.7.1.25
   adenylylselenate + ATP => 3-phosphoadenylylselenate + ADP + H+  (cytosol)
   Genes: papss2b or LOC112253030 or papss1

3. HMR_7130
   3-phosphoadenylylselenate + NADPH => H+ + NADP+ + PAP + selenite  (cytosol)

4. HMR_7131, EC 1.8.1.9
   4 H+ + 3 NADPH + selenite <=> 3 H2O + 3 NADP+ + selenide  (cytosol)
   Genes: ENSOTSG00005000236 or ENSOTSG00005008681 or ENSOTSG00005018900 or ENSOTSG00005027110 or txnrd2.2 or LOC112262703

5. HMR_7132, EC 2.7.9.3
   ATP + H2O + selenide => AMP + Pi + selenophosphate  (cytosol)
   Genes: ENSOTSG00005021222 or ENSOTSG00005030862 or ENSOTSG00005035915 or LOC112245391 or LOC112238662

6. HMR_7133, EC 4.4.1.16
   alanine + H+ + pyridoxal-phosphate + selenide <=> pyridoxine-phosphate + selenocysteine  (cytosol)
   Genes: scly

7. HMR_7134, EC 4.4.1.1
   H2O + selenocystathionine <=> 2-oxobutyrate + H+ + NH3 + selenocysteine  (cytosol)
   Genes: LOC112252171 or LOC112250769

8. HMR_7137, EC 4.4.1.1
   H2O + selenomethionine <=> 2-oxobutyrate + H+ + methaneselenol + NH3  (cytosol)
   Genes: LOC112252171 or LOC112250769

9. HMR_7140, EC 2.1.1.9
   H+ + SAH + se-methyl-L-selenocysteine <=> SAM + selenocysteine  (cytosol)

10. HMR_7135, EC 4.2.1.22
   H2O + selenocystathionine => selenohomocysteine + serine  (cytosol)
   Genes: LOC112241846 or LOC112225401 or LOC112237151

11. HMR_7136, EC 3.3.1.1
   H2O + se-adenosyl-L-selenohomocysteine <=> adenosine + selenohomocysteine  (cytosol)
   Genes: LOC112214364 or LOC112241442 or LOC112254569 or ENSOTSG00005017494 or LOC112252499 or ENSOTSG00005027675 or LOC112254105 or ENSOTSG00005032935 or LOC112217821 or LOC112218666 or ENSOTSG00005044393

12. HMR_7139, EC 2.5.1.6
   ATP + H2O + selenomethionine <=> Pi + PPi + se-adenosylselenomethionine  (cytosol)
   Genes: ENSOTSG00005008080 or ENSOTSG00005018111 or ENSOTSG00005020960 or ENSOTSG00005027708 or LOC112262857 or LOC112256433 or mat2aa or ENSOTSG00005040390 or LOC112223625

13. HMR_7141, EC 4.4.1.16
   H2O + se-methyl-L-selenocysteine => H+ + methaneselenol + NH3 + pyruvate  (cytosol)
   Genes: scly

14. HMR_7620, EC 6.1.1.10
   ATP + selenomethionine + tRNA(met) => AMP + PPi + selenomethionyl-tRNA(met)  (cytosol)
   Genes: mars2

15. HMR_7647, EC 1.4.3.3
   D-alanine + H2O + O2 => H+ + H2O2 + NH3 + pyruvate  (peroxisome)
   Genes: dao.2

16. HMR_8640, EC 2.1.1.37
   DNA + se-adenosylselenomethionine => DNA-5-methylcytosine + H+ + se-adenosyl-L-selenohomocysteine  (nucleus)
   Genes: ((ENSOTSG00005033949 or LOC112215861 or dnmt3bb.1) and (LOC112226072 or LOC112259194)) or trdmt1 or LOC112216187 or LOC112256905 or LOC112261530 or LOC112221882 or LOC112222089

17. HMR_8689, EC 1.4.3.3
   D-arginine + H2O + O2 => 5-guanidino-2-oxopentanoate + H+ + H2O2 + NH3  (peroxisome)
   Genes: dao.2

18. HMR_8690, EC 1.4.3.3
   D-ornithine + H2O + O2 => 5-amino-2-oxopentanoic acid + H+ + H2O2 + NH3  (peroxisome)
   Genes: dao.2

19. Methionine Synthase (RN0002N), EC 2.1.1.13
   5-methyl-THF + selenohomocysteine => H+ + THF + selenomethionine  (nucleus)

20. Methionine Synthase (RN0002R), EC 2.1.1.13
   5-methyl-THF + selenohomocysteine => H+ + selenomethionine + THF  (endoplasmic reticulum)